Ribosome 30S subunit in Rubrivivax gelatinosus IL144

Genome GCF_000284255.1 (Betaproteobacteria); 21 of 21 orthologous groups present.

- RpsA, Ribosomal protein S1 (COG0539): RGE_RS06805 (WP_014427597.1, 571 aa)
- RpsB, Ribosomal protein S2 (COG0052): RGE_RS13315 (WP_014428940.1, 247 aa)
- RpsC, Ribosomal protein S3 (COG0092): RGE_RS01640 (WP_014426561.1, 289 aa)
- RpsD, Ribosomal protein S4 or related protein (COG0522): RGE_RS01740 (WP_014426576.1, 207 aa)
- RpsE, Ribosomal protein S5 (COG0098): RGE_RS01700 (WP_014426570.1, 172 aa)
- RpsF, Ribosomal protein S6 (COG0360): RGE_RS13220 (WP_014428921.1, 121 aa)
- RpsG, Ribosomal protein S7 (COG0049): RGE_RS01590 (WP_014426557.1, 156 aa)
- RpsH, Ribosomal protein S8 (COG0096): RGE_RS01685 (WP_014426567.1, 131 aa)
- RpsI, Ribosomal protein S9 (COG0103): RGE_RS03725 (WP_009858096.1, 130 aa)
- RpsJ, Ribosomal protein S10 (COG0051): RGE_RS01605 (WP_009855657.1, 104 aa)
- RpsK, Ribosomal protein S11 (COG0100): RGE_RS01735 (WP_014426575.1, 134 aa)
- RpsL, Ribosomal protein S12 (COG0048): RGE_RS01585 (WP_009855881.1, 125 aa)
- RpsM, Ribosomal protein S13 (COG0099): RGE_RS01730 (WP_014426574.1, 121 aa)
- RpsN, Ribosomal protein S14 (COG0199): RGE_RS01680 (WP_009855672.1, 101 aa)
- RpsO, Ribosomal protein S15P/S13E (COG0184): RGE_RS07625 (WP_014427761.1, 89 aa)
- RpsP, Ribosomal protein S16 (COG0228): RGE_RS06610 (WP_014427558.1, 82 aa)
- RpsQ, Ribosomal protein S17 (COG0186): RGE_RS01655 (WP_014426563.1, 93 aa)
- RpsR, Ribosomal protein S18 (COG0238): RGE_RS13210 (WP_014428919.1, 96 aa)
- RpsS, Ribosomal protein S19 (COG0185): RGE_RS01630 (WP_009855662.1, 91 aa)
- RpsT, Ribosomal protein S20 (COG0268): RGE_RS06550 (WP_014427546.1, 100 aa)
- RpsU, Ribosomal protein S21 (COG0828): RGE_RS07505 (WP_009857718.1, 70 aa)
